Thiamine diphosphate biosynthesis in Parvibacter caecicola

Class: Cofactor biosynthesis. Proteins placed by automatic annotation (unreviewed entries).

Member: tRNA uracil 4-sulfurtransferase (EC 2.8.1.4). Genes: thiI (E5982_00320, A0A3N0AD53)
  [ThiI sulfur-carrier protein]-S-sulfanyl-L-cysteine + a uridine in tRNA + 2 reduced [2Fe-2S]-[ferredoxin] + ATP + H(+) = [ThiI sulfur-carrier protein]-L-cysteine + a 4-thiouridine in tRNA + 2 oxidized [2Fe-2S]-[ferredoxin] + AMP + diphosphate [RHEA:24176]
  [ThiS sulfur-carrier protein]-C-terminal Gly-Gly-AMP + S-sulfanyl-L-cysteinyl-[cysteine desulfurase] + AH2 = [ThiS sulfur-carrier protein]-C-terminal-Gly-aminoethanethioate + L-cysteinyl-[cysteine desulfurase] + A + AMP + 2 H(+) [RHEA:43340]
